Organism: Citrobacter amalonaticus Y19
Category: Metabolite Pathway / Metabolic
Propagated by homology from SMP0000837

Summary:
The biosynthesis of threonine starts with oxalacetic acid interacting with an L-glutamic acid through an aspartate aminotransferase resulting in a oxoglutaric acid and an L-aspartic acid. The latter compound is then phosphorylated by an ATP driven Aspartate kinase resulting in an a release of an ADP and an L-aspartyl-4-phosphate. L-aspartyl-4-phosphate then interacts with a hydrogen ion through an NADPH driven aspartate semialdehyde dehydrogenase resulting in the release of a phosphate, an NADP and a L-aspartate-semialdehyde. The latter compound interacts with a hydrogen ion through a NADPH driven aspartate kinase / homoserine dehydrogenase resulting in the release of an NADP and a L-homoserine. L-homoserine is phosphorylated through an ATP driven homoserine kinase resulting in the release of an ADP, a hydrogen ion and a O-phosphohomoserine. O-phosphohomoserine then interacts with a water molecule and threonine synthase resulting in the release of a phosphate and an L-threonine.

Proteins:
8-amino-7-oxononanoate synthase; serine/threonine protein kinase; Aminotransferase; 4-diphosphocytidyl-2-C-methyl-D-erythritol kinase

Genes in the diagram:
bioF, F384_15150, F384_22355, thrA, F384_23395, metL, ispE, F384_05790, F384_04320, F384_19925

Compounds and other labels in the diagram:
a [protein]-(L-serine/L-threonine) ; a [protein]-(L-serine/L-threonine) phosphate; Acetyl-CoA; Adenosine diphosphate; Adenosine triphosphate; Aminomalonic acid; Calcium; Coenzyme A; Glycine; Hydrogen Ion; L-2-Amino-3-oxobutanoic acid; L-Aspartate-semialdehyde; L-Aspartic acid; L-Aspartyl-4-phosphate; L-Glutamic acid; L-Homoserine; L-Threonine; NAD; NADH; NAD  H+; NADP; NADPH; O-Phosphohomoserine; Oxalacetic acid; Oxoglutaric acid; Phosphate; Protein; Pyridoxal 5'-phosphate; Water; Zinc (II) ion

Reactions among these elements:
1. a [protein]-(L-serine/L-threonine)  + Adenosine triphosphate => a [protein]-(L-serine/L-threonine) phosphate + Adenosine diphosphate + Hydrogen Ion; catalysed by serine/threonine protein kinase

Pathway: Threonine Biosynthesis (SMP0399399, PW410366)